A KEGG organism pathway
Organism: Littorina saxatilis (Eukaryotes > Animals > other Protostomes > Mollusks)
Projected from a reference pathway through KEGG orthologs, so not all of it need apply to this organism.
Only part of this genome's gene assignments is listed here.

Reactions
L-Asparagine => L-Asparaginyl-tRNA(Asn). ATP + L-Asparagine + tRNA(Asn) <=> AMP + Diphosphate + L-Asparaginyl-tRNA(Asn) (R03648, EC 6.1.1.22). Catalysed by asparaginyl-tRNA synthetase: 138953153.
L-Asparaginyl-tRNA(Asn) => L-Aspartyl-tRNA(Asn). L-Asparaginyl-tRNA(Asn) + L-Glutamate + Orthophosphate + ADP <=> L-Aspartyl-tRNA(Asn) + L-Glutamine + ATP + H2O (R04212, EC 6.3.5.6). Catalysed by aspartyl-tRNA(Asn)/glutamyl-tRNA(Gln) amidotransferase subunit A: 138961365; aspartyl-tRNA(Asn)/glutamyl-tRNA(Gln) amidotransferase subunit B: 138971150; aspartyl-tRNA(Asn)/glutamyl-tRNA(Gln) amidotransferase subunit C: 138976032.
L-Glutamine => Glutaminyl-tRNA. ATP + L-Glutamine + tRNA(Gln) <=> AMP + Diphosphate + Glutaminyl-tRNA (R03652, EC 6.1.1.18). Catalysed by glutaminyl-tRNA synthetase: 138965176.
Glutaminyl-tRNA => L-Glutamyl-tRNA(Gln). Glutaminyl-tRNA + L-Glutamate + Orthophosphate + ADP <=> L-Glutamyl-tRNA(Gln) + L-Glutamine + ATP + H2O (R03905, EC 6.3.5.7). Catalysed by aspartyl-tRNA(Asn)/glutamyl-tRNA(Gln) amidotransferase subunit A: 138961365; aspartyl-tRNA(Asn)/glutamyl-tRNA(Gln) amidotransferase subunit B: 138971150; aspartyl-tRNA(Asn)/glutamyl-tRNA(Gln) amidotransferase subunit C: 138976032.
Glycine => Glycyl-tRNA(Gly). ATP + Glycine + tRNA(Gly) <=> AMP + Diphosphate + Glycyl-tRNA(Gly) (R03654, EC 6.1.1.14). Catalysed by glycyl-tRNA synthetase: 138981276.
L-Histidine => L-Histidyl-tRNA(His). ATP + L-Histidine + tRNA(His) <=> AMP + Diphosphate + L-Histidyl-tRNA(His) (R03655, EC 6.1.1.21). Catalysed by histidyl-tRNA synthetase: 138968950.
L-Isoleucine => L-Isoleucyl-tRNA(Ile). ATP + L-Isoleucine + tRNA(Ile) <=> AMP + Diphosphate + L-Isoleucyl-tRNA(Ile) (R03656, EC 6.1.1.5). Catalysed by isoleucyl-tRNA synthetase: 138951665.
L-Lysine => L-Lysyl-tRNA. ATP + L-Lysine + tRNA(Lys) <=> AMP + Diphosphate + L-Lysyl-tRNA (R03658, EC 6.1.1.6). Catalysed by lysyl-tRNA synthetase, class II: 138968113.
L-Methionine => L-Methionyl-tRNA. ATP + L-Methionine + tRNA(Met) <=> AMP + Diphosphate + L-Methionyl-tRNA (R03659, EC 6.1.1.10). Catalysed by methionyl-tRNA synthetase: 138947509.
L-Methionyl-tRNA + 10-Formyltetrahydrofolate <=> Tetrahydrofolate + N-Formylmethionyl-tRNA (R03940, EC 2.1.2.9). Catalysed by methionyl-tRNA formyltransferase: 138950754.
L-Phenylalanine => L-Phenylalanyl-tRNA(Phe). ATP + L-Phenylalanine + tRNA(Phe) <=> AMP + Diphosphate + L-Phenylalanyl-tRNA(Phe) (R03660, EC 6.1.1.20). Catalysed by phenylalanyl-tRNA synthetase beta chain: 138978759.
L-Proline => L-Prolyl-tRNA(Pro). ATP + L-Proline + tRNA(Pro) <=> AMP + Diphosphate + L-Prolyl-tRNA(Pro) (R03661, EC 6.1.1.15). Catalysed by prolyl-tRNA synthetase: 138966784; bifunctional glutamyl/prolyl-tRNA synthetase: 138953432.
L-Threonine => L-Threonyl-tRNA(Thr). ATP + L-Threonine + tRNA(Thr) <=> AMP + Diphosphate + L-Threonyl-tRNA(Thr) (R03663, EC 6.1.1.3). Catalysed by threonyl-tRNA synthetase: 138946650.
L-Aspartate => L-Aspartyl-tRNA(Asp). tRNA(Asp) + L-Aspartate + ATP <=> L-Aspartyl-tRNA(Asp) + Diphosphate + AMP (R05577, EC 6.1.1.12). Catalysed by aspartyl-tRNA synthetase: 138948995; aspartyl-tRNA synthetase: 138947844.
L-Glutamate => L-Glutamyl-tRNA(Glu). tRNA(Glu) + L-Glutamate + ATP <=> L-Glutamyl-tRNA(Glu) + Diphosphate + AMP (R05578, EC 6.1.1.17). Catalysed by glutamyl-tRNA synthetase: 138945980; bifunctional glutamyl/prolyl-tRNA synthetase: 138953432.
L-Seryl-tRNA(Sec) => O-Phosphoseryl-tRNA(Sec). L-Seryl-tRNA(Sec) + ATP <=> O-Phosphoseryl-tRNA(Sec) + ADP (R08223, EC 2.7.1.164). Catalysed by O-phosphoseryl-tRNA(Sec) kinase: 138982690.
O-Phosphoseryl-tRNA(Sec) => L-Selenocysteinyl-tRNA(Sec). O-Phosphoseryl-tRNA(Sec) + Selenophosphoric acid + H2O <=> L-Selenocysteinyl-tRNA(Sec) + 2 Orthophosphate (R08224, EC 2.9.1.2). Catalysed by O-phospho-L-seryl-tRNASec:L-selenocysteinyl-tRNA synthase: 138982084.

Other genes on the map
BBW46_gt05 (28261513): tRNA Trp [K14235]

Name of this pathway: Aminoacyl-tRNA biosynthesis - Littorina saxatilis
KEGG pathway lsax00970
Class: Genetic Information Processing > Translation
